UDP-alpha-D-glucuronate biosynthesis in Fodinibius salipaludis

Class: Nucleotide-sugar biosynthesis. Proteins placed by automatic annotation (unreviewed entries).

Sub-pathway: UDP-alpha-D-glucuronate from UDP-alpha-D-glucose
Step 1 of 1: UDP-glucose 6-dehydrogenase (EC 1.1.1.22). Genes: CK503_09055 (A0A2A2GAD6)
  UDP-alpha-D-glucose + 2 NAD(+) + H2O = UDP-alpha-D-glucuronate + 2 NADH + 3 H(+) [RHEA:23596]
